Bacterial secretion system - Glaciecola sp. 4H-3-7+YE-5
KEGG pathway gag03070
Organism: Glaciecola sp. 4H-3-7+YE-5 (Prokaryotes > Bacteria > other Gammaproteobacteria > Glaciecola)
Derived from the reference map by orthology, which does not show that the pathway is active here.
Class: Environmental Information Processing > Membrane transport

## Genes
Glaag_0501: type I secretion outer membrane protein, TolC family [K12340]
Glaag_0143: general secretion pathway protein D [K02453]
Glaag_0142: general secretion pathway protein C [K02452]
Glaag_0145: general secretion pathway protein F [K02455]
Glaag_0146: general secretion pathway protein G [K02456]
Glaag_0147: general secretion pathway protein H [K02457]
Glaag_0148: general secretion pathway protein I [K02458]
Glaag_0149: general secretion pathway protein J [K02459]
Glaag_0150: general secretion pathway protein K [K02460]
Glaag_0151: general secretion pathway protein L [K02461]
Glaag_0152: General secretion pathway M protein [K02462]
Glaag_0144: general secretory pathway protein E [K02454; EC 7.4.2.8]
Glaag_3174: protein-export membrane protein SecD [K03072]
Glaag_4082: protein-export membrane protein SecD [K03072]
Glaag_3173: protein-export membrane protein SecF [K03074]
Glaag_4083: protein-export membrane protein SecF [K03074]
Glaag_0664: preprotein translocase, SecE subunit [K03073]
Glaag_2754: preprotein translocase, SecG subunit [K03075]
Glaag_3399: preprotein translocase, SecY subunit [K03076]
Glaag_3175: preprotein translocase, YajC subunit [K03210]
Glaag_4276: membrane protein insertase, YidC/Oxa1 family domain containing [K03217]
Glaag_0853: preprotein translocase, SecA subunit [K03070; EC 7.4.2.8]
Glaag_3933: signal recognition particle-docking protein FtsY [K03110]
Glaag_3607: protein-export protein SecB [K03071]
Glaag_2660: signal recognition particle protein [K03106; EC 3.6.5.4]
Glaag_1655: twin-arginine translocation protein, TatA/E family subunit [K03116]
Glaag_4092: twin-arginine translocation protein, TatA/E family subunit [K03116]
Glaag_1656: hypothetical protein [K03117]
Glaag_4093: twin-arginine translocation protein, TatB subunit [K03117]
Glaag_1657: Sec-independent protein translocase, TatC subunit [K03118]
Glaag_4094: Sec-independent protein translocase, TatC subunit [K03118]
